Coenzyme A biosynthesis in Liquorilactobacillus oeni DSM 19972

Class: Cofactor biosynthesis. Proteins placed by automatic annotation (unreviewed entries).

Sub-pathway: CoA from (R)-pantothenate
Step 1 of 5: pantothenate kinase (EC 2.7.1.33). Genes: coaA (FD46_GL000391, A0A0R1MC12)
  (R)-pantothenate + ATP = (R)-4'-phosphopantothenate + ADP + H(+) [RHEA:16373]
Step 3 of 5: phosphopantothenoylcysteine decarboxylase (EC 4.1.1.36); phosphopantothenate--cysteine ligase (CTP) (EC 6.3.2.5). Genes: coaBC (FD46_GL001842, A0A0R1MHJ2)
  N-[(R)-4-phosphopantothenoyl]-L-cysteine + H(+) = (R)-4'-phosphopantetheine + CO2 [RHEA:16793]
  (R)-4'-phosphopantothenate + L-cysteine + CTP = N-[(R)-4-phosphopantothenoyl]-L-cysteine + CMP + diphosphate + H(+) [RHEA:19397]
Step 4 of 5: pantetheine-phosphate adenylyltransferase (EC 2.7.7.3). Genes: coaD (FD46_GL001770, A0A0R1M8G3)
  (R)-4'-phosphopantetheine + ATP + H(+) = 3'-dephospho-CoA + diphosphate [RHEA:19801]
Step 5 of 5: dephospho-CoA kinase (EC 2.7.1.24). Genes: coaE (FD46_GL001890, A0A0R1M9Y9)
  3'-dephospho-CoA + ATP = ADP + CoA + H(+) [RHEA:18245]
